Cofactor and Prosthetic Group Biosynthesis in Ruegeria meonggei CECT 8411
Subsystem of EMBL GEMs Ruegeria meonggei CECT 8411, a genome-scale metabolic model of Ruegeria meonggei CECT 8411. It holds 141 reactions and 124 genes.
The model file names no subsystems; reactions are grouped by the subsystem or pathway that their identifiers have in BiGG, VMH, KEGG or MetaCyc, so a group may be only a fragment of its pathway.

1. 4-amino-4-deoxychorismate synthase, EC 2.6.1.85
   Chorismate + L-Glutamine → 4-amino-4-deoxychorismate + L-Glutamate  (cytosol)
   Genes: WP_085821372.1

2. 4-aminobenzoate synthase, EC 4.1.3.38
   4-amino-4-deoxychorismate → 4-Aminobenzoate + H+ + Pyruvate  (cytosol)
   Genes: WP_085820877.1 or WP_085821372.1

3. Dihydropteroate synthase, EC 2.5.1.15
   4-Aminobenzoate + 6-hydroxymethyl-dihydropterin pyrophosphate → Dihydropteroate + Diphosphate  (cytosol)
   Genes: WP_085821774.1

4. Dihydrofolate synthase, EC 6.3.2.17
   ATP + Dihydropteroate + L-Glutamate → ADP + 7,8-Dihydrofolate + H+ + Phosphate  (cytosol)
   Genes: WP_085821774.1 or WP_085822219.1

5. Dihydrofolate reductase, EC 1.5.1.3
   7,8-Dihydrofolate + H+ + NADPH ⇌ NADP+ + 5,6,7,8-Tetrahydrofolate  (cytosol)

6. 1-deoxy-D-xylulose 5-phosphate synthase, EC 2.2.1.7
   Glyceraldehyde 3-phosphate + H+ + Pyruvate → CO2 + 1-deoxy-D-xylulose 5-phosphate  (cytosol)
   Genes: WP_085822566.1

7. 1-deoxy-D-xylulose reductoisomerase, EC 1.1.1.267
   1-deoxy-D-xylulose 5-phosphate + H+ + NADPH → 2-C-methyl-D-erythritol 4-phosphate + NADP+  (cytosol)
   Genes: WP_085824102.1

8. 2-C-methyl-D-erythritol 4-phosphate cytidylyltransferase, EC 2.7.7.60
   2-C-methyl-D-erythritol 4-phosphate + CTP + H+ → 4-(cytidine 5'-diphospho)-2-C-methyl-D-erythritol + Diphosphate  (cytosol)
   Genes: WP_085820727.1

9. 4-(cytidine 5'-diphospho)-2-C-methyl-D-erythritol kinase, EC 2.7.1.148
   4-(cytidine 5'-diphospho)-2-C-methyl-D-erythritol + ATP → 2-phospho-4-(cytidine 5'-diphospho)-2-C-methyl-D-erythritol + ADP + H+  (cytosol)
   Genes: WP_085822947.1

10. 2-C-methyl-D-erythritol 2,4-cyclodiphosphate synthase, EC 4.6.1.12
   2-phospho-4-(cytidine 5'-diphospho)-2-C-methyl-D-erythritol → 2-C-methyl-D-erythritol 2,4-cyclodiphosphate + CMP  (cytosol)
   Genes: WP_085820727.1

11. 2C-methyl-D-erythritol 2,4 cyclodiphosphate dehydratase
   2-C-methyl-D-erythritol 2,4-cyclodiphosphate + NADH → 1-hydroxy-2-methyl-2-(E)-butenyl 4-diphosphate + H2O + NAD+  (cytosol)
   Genes: WP_085820851.1

12. 1-hydroxy-2-methyl-2-(E)-butenyl 4-diphosphate reductase (dmpp), EC 1.17.1.2
   H+ + 1-hydroxy-2-methyl-2-(E)-butenyl 4-diphosphate + NADH → Dimethylallyl diphosphate + H2O + NAD+  (cytosol)
   Genes: WP_085824270.1 or WP_085824499.1

13. Dimethylallyltranstransferase, EC 2.5.1.1
   Dimethylallyl diphosphate + Isopentenyl diphosphate → Geranyl diphosphate + Diphosphate  (cytosol)
   Genes: WP_085822567.1 or WP_085822946.1

14. Geranyltranstransferase, EC 2.5.1.10
   Geranyl diphosphate + Isopentenyl diphosphate → Farnesyl diphosphate + Diphosphate  (cytosol)
   Genes: WP_085822567.1 or WP_085822946.1

15. Heme O synthase, EC 2.5.1.-
   Farnesyl diphosphate + H2O + Protoheme → Heme O + Diphosphate  (cytosol)
   Genes: WP_085824528.1

16. Octaprenyl pyrophosphate synthase, EC 2.5.1.90
   Farnesyl diphosphate + 5 Isopentenyl diphosphate → All-trans-Octaprenyl diphosphate + 5 Diphosphate  (cytosol)
   Genes: WP_085822946.1

17. 1,4-dihydroxy-2-naphthoate octaprenyltransferase
   1,4-Dihydroxy-2-naphthoate + All-trans-Octaprenyl diphosphate → 2-Demethylmenaquinone 8 + CO2 + H+ + Diphosphate  (cytosol)

18. S-adenosylmethione:2-demethylmenaquinone methyltransferase
   2-Demethylmenaquinone 8 + S-Adenosyl-L-methionine → S-Adenosyl-L-homocysteine + H+ + Menaquinone 8  (cytosol)
   Genes: WP_050606106.1 or WP_085823595.1

19. L-aspartate oxidase
   L-Aspartate + Menaquinone 8 → H+ + Iminoaspartate + Menaquinol 8  (cytosol)
   Genes: WP_085824805.1

20. Quinolinate synthase, EC 2.5.1.72
   Dihydroxyacetone phosphate + Iminoaspartate → 2 H2O + Phosphate + Quinolinate  (cytosol)
   Genes: WP_085824806.1

21. Nicotinate-nucleotide diphosphorylase (carboxylating), EC 2.4.2.19
   2 H+ + 5-Phospho-alpha-D-ribose 1-diphosphate + Quinolinate → CO2 + Nicotinate D-ribonucleotide + Diphosphate  (cytosol)
   Genes: WP_085824804.1

22. Hydroxybenzoate octaprenyltransferase, EC 2.5.1.39
   4-Hydroxybenzoate + All-trans-Octaprenyl diphosphate → 3-Octaprenyl-4-hydroxybenzoate + Diphosphate  (cytosol)
   Genes: WP_085823003.1

23. Octaprenyl-hydroxybenzoate decarboxylase, EC 4.1.1.98
   3-Octaprenyl-4-hydroxybenzoate + H+ → 2-Octaprenylphenol + CO2  (cytosol)

24. 2-Octaprenylphenol hydroxylase
   2-Octaprenylphenol + 0.5 O2 → 2-Octaprenyl-6-hydroxyphenol  (cytosol)
   Genes: WP_085823594.1

25. Undecaprenyl diphosphate synthase, EC 2.5.1, 2.5.1.31, 2.5.1.
   Farnesyl diphosphate + 8 Isopentenyl diphosphate → 8 Diphosphate + Undecaprenyl diphosphate  (cytosol)
   Genes: WP_085824100.1

26. Isopentenyl-diphosphate D-isomerase, EC 5.3.3.2
   Isopentenyl diphosphate ⇌ Dimethylallyl diphosphate  (cytosol)
   Genes: WP_085822636.1

27. 1-hydroxy-2-methyl-2-(E)-butenyl 4-diphosphate reductase (ipdp), EC 1.17.1.2
   H+ + 1-hydroxy-2-methyl-2-(E)-butenyl 4-diphosphate + NADH → H2O + Isopentenyl diphosphate + NAD+  (cytosol)
   Genes: WP_085824270.1 or WP_085824499.1

28. Pyridoxine 5'-phosphate synthase
   1-deoxy-D-xylulose 5-phosphate + NAD+ + O-Phospho-4-hydroxy-L-threonine → CO2 + H+ + 2 H2O + NADH + Pyridoxine 5'-phosphate + Phosphate  (cytosol)
   Genes: WP_085820777.1 and WP_085824457.1

29. Pyridoxine 5'-phosphate oxidase, EC 1.4.3.5
   O2 + Pyridoxine 5'-phosphate → Hydrogen peroxide + Pyridoxal 5'-phosphate  (cytosol)
   Genes: WP_085821060.1

30. D-alanine transaminase
   D-Alanine + Pyridoxal 5'-phosphate → Pyridoxamine 5'-phosphate + Pyruvate  (cytosol)
   Genes: WP_085824936.1

31. Hypothetical enyme, EC 3.1.3.74
   H2O + Pyridoxamine 5'-phosphate → Phosphate + Pyridoxamine  (cytosol)

32. Pyridoxamine 5'-phosphate oxidase, EC 1.4.3.5
   H2O + O2 + Pyridoxamine 5'-phosphate → Hydrogen peroxide + Ammonium + Pyridoxal 5'-phosphate  (cytosol)
   Genes: WP_085821060.1

33. Alanine transaminase
   L-Alanine + Pyridoxal 5'-phosphate → Pyridoxamine 5'-phosphate + Pyruvate  (cytosol)
   Genes: WP_085824936.1

34. Thiazole phosphate synthesis
   ATP + Dehydroglycine + 1-deoxy-D-xylulose 5-phosphate + H+ + IscS with bound sulfur + NADPH → 4-Methyl-5-(2-phosphoethyl)-thiazole + AMP + CO2 + 2 H2O + IscS sulfur acceptor protein + NADP+ + Diphosphate  (cytosol)
   Genes: WP_085820700.1 and WP_085822511.1 and WP_085822866.1 and WP_085824183.1

35. Thiamine-phosphate diphosphorylase, EC 2.5.1.3
   2-Methyl-4-amino-5-hydroxymethylpyrimidine diphosphate + 4-Methyl-5-(2-phosphoethyl)-thiazole + H+ → Diphosphate + Thiamin monophosphate  (cytosol)
   Genes: WP_085820700.1 or WP_085822513.1

36. Thiamine-phosphate kinase, EC 2.7.4.16
   ATP + Thiamin monophosphate → ADP + Thiamine diphosphate  (cytosol)

37. Thiamin pyrophosphatase, EC 3.6.1.15
   H2O + Thiamine diphosphate → H+ + Phosphate + Thiamin monophosphate  (cytosol)
   Genes: WP_085822969.1

38. ISC Cysteine desulfuration
   L-Cysteine + IscS sulfur acceptor protein → L-Alanine + IscS with bound sulfur  (cytosol)
   Genes: WP_085824183.1

39. MoaD sulfuration (nadh, assumed)
   IscS with bound sulfur + MoaD Protein with bound AMP + NADH → AMP + IscS sulfur acceptor protein + MoaD Protein with thiocarboxylate + NAD+  (cytosol)

40. Molybdopterin synthase
   Cyclic pyranopterin monophosphate + Cu2+ + 2 MoaD Protein with thiocarboxylate → 5 H+ + 2 MoaD Protein with carboxylate + Molybdopterin  (cytosol)
   Genes: WP_085823006.1 and WP_085823007.1

41. Molybdopterin synthase sulfurylase
   ATP + H+ + MoaD Protein with carboxylate → MoaD Protein with bound AMP + Diphosphate  (cytosol)
   Genes: WP_085821901.1

42. Molybdopterin adenylyltransferase, EC 2.7.7.75
   ATP + H+ + Molybdopterin → Adenylated molybdopterin + Diphosphate  (cytosol)
   Genes: WP_085822972.1

43. Bis-molybdenum cofactor synthase
   Molybdenum cofactor + Adenylated molybdopterin → AMP + Bis-molybdenum cofactor + Cu2+  (cytosol)
   Genes: WP_085820657.1 or WP_085822954.1

44. Bis-molybdopterin guanine dinucleotide synthase (single GDP)
   Bis-molybdenum cofactor + GTP + H+ → Bis-molybdopterin mono-guanine dinucleotide + Diphosphate  (cytosol)
   Genes: WP_085822955.1 or WP_085823042.1 or WP_085823043.1 or (WP_085822955.1 and WP_085823042.1)

45. Bis-molybdopterin guanine dinucleotide synthase
   Bis-molybdopterin mono-guanine dinucleotide + GTP + H+ → Bis-molybdopterin guanine dinucleotide + Diphosphate  (cytosol)
   Genes: WP_085822955.1 or WP_085823042.1 or WP_085823043.1 or (WP_085822955.1 and WP_085823042.1)

46. Molybdenum cofactor synthase
   2 H+ + Molybdate + Adenylated molybdopterin → AMP + Cu2+ + H2O + Molybdenum cofactor  (cytosol)
   Genes: WP_085820657.1 or WP_085822954.1

47. Gamma-glutamylcysteine synthetase, EC 6.3.2.2
   ATP + L-Cysteine + L-Glutamate → ADP + Gamma-L-Glutamyl-L-cysteine + H+ + Phosphate  (cytosol)

48. Glutathione synthetase, EC 6.3.2.3
   ATP + Gamma-L-Glutamyl-L-cysteine + Glycine → ADP + Reduced glutathione + H+ + Phosphate  (cytosol)
   Genes: WP_085822873.1

49. Formaldehyde glutathione ligase (spontaneous), EC 4.4.1.22
   Formaldehyde + Reduced glutathione ⇌ Hydroxymethylglutathione  (cytosol)
   Genes: none (spontaneous)

50. Formaldehyde dehydrogenase, EC 1.1.1, 1.1.1.284
   Hydroxymethylglutathione + NAD+ ⇌ S-Formylglutathione + H+ + NADH  (cytosol)
   Genes: WP_085822777.1 or WP_085824017.1

51. S-Formylglutathione hydralase, EC 3.1.2.12
   S-Formylglutathione + H2O → Formate + Reduced glutathione + H+  (cytosol)
   Genes: WP_085822225.1 or WP_085824016.1

52. Glutathione oxidoreductase, EC 1.8.1.7
   Oxidized glutathione + H+ + NADPH ⇌ 2 Reduced glutathione + NADP+  (cytosol)
   Genes: WP_085821806.1

53. Glutamyl-tRNA synthetase, EC 6.1.1.24
   ATP + L-Glutamate + TRNA (Glu) → AMP + L-Glutamyl-tRNA(Glu) + Diphosphate  (cytosol)
   Genes: WP_085820660.1 or WP_085822851.1 or WP_085824118.1

54. Glutamyl-tRNA reductase, EC 1.2.1.70
   L-Glutamyl-tRNA(Glu) + H+ + NADPH → L-Glutamate 1-semialdehyde + NADP+ + TRNA (Glu)  (cytosol)

55. Glutamate-1-semialdehyde aminotransferase, EC 5.4.3.8
   L-Glutamate 1-semialdehyde ⇌ 5-Amino-4-oxopentanoate  (cytosol)
   Genes: WP_085823020.1

56. Porphobilinogen synthase, EC 4.2.1.24
   2 5-Amino-4-oxopentanoate → H+ + 2 H2O + Porphobilinogen  (cytosol)
   Genes: WP_085820715.1

57. Hydroxymethylbilane synthase, EC 4.3.1.8
   H2O + 4 Porphobilinogen → Hydroxymethylbilane + 4 Ammonium  (cytosol)
   Genes: WP_085823019.1

58. Uroporphyrinogen-III synthase, EC 4.2.1.75
   Hydroxymethylbilane → H2O + Uroporphyrinogen III  (cytosol)
   Genes: WP_085823923.1

59. Uroporphyrinogen methyltransferase, EC 2.1.1.107
   2 S-Adenosyl-L-methionine + Uroporphyrinogen III → 2 S-Adenosyl-L-homocysteine + Dihydrosirohydrochlorin + H+  (cytosol)
   Genes: WP_085821007.1 or WP_085823098.1 or WP_085823923.1

60. Sirohydrochlorin dehydrogenase (NAD), EC 1.3.1.76
   Dihydrosirohydrochlorin + NAD+ → H+ + NADH + Sirohydrochlorin  (cytosol)
   Genes: WP_085823098.1 or WP_085823923.1

61. Sirohydrochlorin ferrochelatase, EC 4.99.1.4
   Fe2+ + Sirohydrochlorin → 3 H+ + Siroheme  (cytosol)
   Genes: WP_085823098.1 or WP_085823923.1

62. Uroporphyrinogen decarboxylase (uroporphyrinogen III), EC 4.1.1.37
   4 H+ + Uroporphyrinogen III → 4 CO2 + Coproporphyrinogen III  (cytosol)
   Genes: WP_085823049.1

63. Coproporphyrinogen oxidase (O2 required), EC 1.3.3.3
   Coproporphyrinogen III + 2 H+ + O2 → 2 CO2 + 2 H2O + Protoporphyrinogen IX  (cytosol)
   Genes: WP_085822479.1 or WP_085822793.1

64. Protoporphyrinogen oxidase (aerobic), EC 1.3.3.4
   1.5 O2 + Protoporphyrinogen IX → 3 H2O + Protoporphyrin  (cytosol)
   Genes: WP_085820780.1 or WP_085822474.1 or WP_085822602.1 or WP_085824832.1

65. Ferrochelatase, EC 4.99.1.1
   Fe2+ + Protoporphyrin → 2 H+ + Protoheme  (cytosol)
   Genes: WP_085823576.1

66. Protoporphyrinogen oxidase (anaerobic), EC 1.3.3.4
   3 Fumarate + Protoporphyrinogen IX → Protoporphyrin + 3 Succinate  (cytosol)
   Genes: WP_085824832.1

67. Oxygen Independent coproporphyrinogen-III oxidase, EC 1.3.99.22
   2 S-Adenosyl-L-methionine + Coproporphyrinogen III → 2 CO2 + 2 5'-Deoxyadenosine + 2 L-Methionine + Protoporphyrinogen IX  (cytosol)
   Genes: WP_085822479.1 or WP_085823321.1

68. 5'-deoxyadenosine nuclosidase
   5'-Deoxyadenosine + H2O → 5'-deoxyribose + Adenine  (cytosol)

69. O-Phospho-4-hydroxy-L-threonine:2-oxoglutarate aminotransferase, EC 2.6.1.52
   L-Glutamate + 2-Oxo-3-hydroxy-4-phosphobutanoate ⇌ 2-Oxoglutarate + O-Phospho-4-hydroxy-L-threonine  (cytosol)

70. 4-Hydroxy-L-threonine synthase, EC 4.2.3.1
   H2O + O-Phospho-4-hydroxy-L-threonine → 4-Hydroxy-L-threonine + Phosphate  (cytosol)
   Genes: WP_085824532.1

71. 4-Hydroxy-L-threonine kinase, EC 2.7.1
   4-Hydroxy-L-threonine + ATP → ADP + H+ + O-Phospho-4-hydroxy-L-threonine  (cytosol)

72. S-adenosylmethione:2-demthylmenaquinole methyltransferase (menaquinone 8), EC 2.1.1.163
   2-Demethylmenaquinol 8 + S-Adenosyl-L-methionine → S-Adenosyl-L-homocysteine + H+ + Menaquinol 8  (cytosol)
   Genes: WP_085822805.1 or WP_085823595.1 or WP_085824871.1

73. Aspartate 1-decarboxylase, EC 4.1.1.15
   L-Aspartate + H+ → Beta-Alanine + CO2  (cytosol)
   Genes: WP_085822115.1

74. Pantothenate synthase, EC 6.3.2.1
   Beta-Alanine + ATP + (R)-Pantoate → AMP + H+ + (R)-Pantothenate + Diphosphate  (cytosol)
   Genes: WP_085822639.1

75. Pantothenate kinase, EC 2.7.1.33
   ATP + (R)-Pantothenate → D-4'-Phosphopantothenate + ADP + H+  (cytosol)
   Genes: WP_085821129.1

76. Phosphopantothenate-cysteine ligase, EC 6.3.2.5
   D-4'-Phosphopantothenate + CTP + L-Cysteine → N-((R)-4-Phosphopantothenoyl)-L-cysteine + CMP + H+ + Diphosphate  (cytosol)
   Genes: WP_085822868.1

77. Phosphopantothenoylcysteine decarboxylase, EC 4.1.1.36
   N-((R)-4-Phosphopantothenoyl)-L-cysteine + H+ → CO2 + Pantetheine 4'-phosphate  (cytosol)
   Genes: WP_085822868.1

78. Pantetheine-phosphate adenylyltransferase, EC 2.7.7.3
   ATP + H+ + Pantetheine 4'-phosphate → Dephospho-CoA + Diphosphate  (cytosol)
   Genes: WP_085823892.1

79. Dephospho-CoA kinase, EC 2.7.1.24
   ATP + Dephospho-CoA → ADP + CoA + H+  (cytosol)
   Genes: WP_085822471.1

80. L-aspartate oxidase
   L-Aspartate + Ubiquinone-8 → H+ + Iminoaspartate + Ubiquinol-8  (cytosol)
   Genes: WP_085824805.1

81. L-aspartate oxidase, EC 1.5.99
   L-Aspartate + Fumarate → H+ + Iminoaspartate + Succinate  (cytosol)
   Genes: WP_085824805.1

82. L-aspartate oxidase, EC 1.4.3.16
   L-Aspartate + O2 → H+ + Hydrogen peroxide + Iminoaspartate  (cytosol)
   Genes: WP_085824805.1

83. Biotin synthase (ala-L producing)
   L-Cysteine + Dethiobiotin → L-Alanine + Biotin + 2 H+  (cytosol)
   Genes: WP_085823444.1

84. Biotin synthase, EC 2.8.1.6
   Dethiobiotin + 2 Sulfur ⇌ Biotin + Hydrogen sulfide  (cytosol)

85. Biotin synthase, EC 2.8.1.6
   S-Adenosyl-L-methionine + Dethiobiotin + Sulfur → Biotin + 5'-Deoxyadenosine + H+ + L-Methionine  (cytosol)
   Genes: WP_085823444.1

86. Cyclic pyranopterin monophosphate synthase, EC 4.1.99.18
   GTP + H2O → Cyclic pyranopterin monophosphate + Diphosphate  (cytosol)
   Genes: WP_085820656.1 and WP_085821165.1

87. 3,4-Dihydroxy-2-butanone-4-phosphate synthase, EC 4.1.99.12
   D-Ribulose 5-phosphate → 3,4-dihydroxy-2-butanone 4-phosphate + Formate + H+  (cytosol)
   Genes: WP_085821834.1 or WP_085823393.1

88. Riboflavin synthase, EC 2.5.1.78
   4-(1-D-Ribitylamino)-5-aminouracil + 3,4-dihydroxy-2-butanone 4-phosphate → 6,7-Dimethyl-8-(1-D-ribityl)lumazine + 2 H2O + Phosphate  (cytosol)
   Genes: WP_085821833.1

89. Riboflavin synthase, EC 2.5.1.9
   2 6,7-Dimethyl-8-(1-D-ribityl)lumazine → 4-(1-D-Ribitylamino)-5-aminouracil + Riboflavin  (cytosol)
   Genes: WP_085821833.1 or WP_085821835.1

90. Riboflavin kinase, EC 2.7.1.26
   ATP + Riboflavin → ADP + FMN + H+  (cytosol)
   Genes: WP_085821409.1

91. FMN adenylyltransferase, EC 2.7.7.2
   ATP + FMN + H+ → FAD + Diphosphate  (cytosol)
   Genes: WP_085821409.1

92. FMN reductase, EC 1.5.1.42
   FMN + H+ + NADH → Reduced FMN + NAD+  (cytosol)
   Genes: WP_085821935.1

93. 1,4-dihydroxy-2-napthoyl-CoA synthase
   H+ + O-Succinylbenzoyl-CoA → 1,4-dihydroxy-2-napthoyl-CoA + H2O  (cytosol)

94. 1,4-dihydroxy-2-napthoyl-CoA thioesterase
   1,4-dihydroxy-2-napthoyl-CoA + H2O → CoA + 1,4-Dihydroxy-2-naphthoate + H+  (cytosol)
   Genes: WP_085824339.1

95. Erythrose 4-phosphate dehydrogenase, EC 1.2.1.72
   D-Erythrose 4-phosphate + H2O + NAD+ ⇌ 4-Phospho-D-erythronate + 2 H+ + NADH  (cytosol)
   Genes: WP_085823890.1

96. Erythronate 4-phosphate (4per) dehydrogenase, EC 1.1.1.290
   4-Phospho-D-erythronate + NAD+ ⇌ H+ + NADH + 2-Oxo-3-hydroxy-4-phosphobutanoate  (cytosol)
   Genes: WP_085823466.1

97. GDP diphosphokinase, EC 2.7.6.5
   ATP + GDP → AMP + H+ + Guanosine 3',5'-bis(diphosphate)  (cytosol)
   Genes: WP_085824455.1

98. Guanosine-3',5'-bis(diphosphate) 3'-diphosphatase, EC 3.1.7.2
   H2O + Guanosine 3',5'-bis(diphosphate) → GDP + Diphosphate  (cytosol)
   Genes: WP_085821070.1 or WP_085824455.1

99. Glutathione hydralase (periplasmic), EC 3.4.19, 3.4.19.13
   Reduced glutathione + H2O → Cys-Gly + L-Glutamate  (periplasm)

100. GTP cyclohydrolase I, EC 3.5.4.16
   GTP + H2O → 2-Amino-4-hydroxy-6-(erythro-1,2,3-trihydroxypropyl)dihydropteridine triphosphate + Formate + H+  (cytosol)
   Genes: WP_085821785.1

101. Dihydroneopterin triphosphate pyrophosphatase, EC 3.6.1.67
   2-Amino-4-hydroxy-6-(erythro-1,2,3-trihydroxypropyl)dihydropteridine triphosphate + H2O → Dihydroneopterin monophosphate + H+ + Diphosphate  (cytosol)
   Genes: WP_085822627.1 or WP_085822766.1 or WP_085822781.1 or WP_085823311.1

102. Dihydroneopterin monophosphate dephosphorylase, EC 3.6.1.-
   Dihydroneopterin monophosphate + H2O → Dihydroneopterin + Phosphate  (cytosol)
   Genes: WP_085822627.1 or WP_085822781.1 or WP_085823311.1

103. Dihydroneopterin aldolase reversible, EC 4.1.2.25
   Dihydroneopterin ⇌ 6-hydroxymethyl dihydropterin + Glycolaldehyde  (cytosol)
   Genes: WP_085822010.1 or WP_085824225.1

104. 6-hydroxymethyl-dihydropterin pyrophosphokinase, EC 2.7.6.3
   6-hydroxymethyl dihydropterin + ATP → 6-hydroxymethyl-dihydropterin pyrophosphate + AMP + H+  (cytosol)
   Genes: WP_085824453.1

105. GTP cyclohydrolase II (25drapp), EC 3.5.4.25
   GTP + 3 H2O → 2,5-Diamino-6-(ribosylamino)-4-(3H)-pyrimidinone 5'-phosphate + Formate + 2 H+ + Diphosphate  (cytosol)
   Genes: WP_085821834.1 or WP_085823393.1

106. Diaminohydroxyphosphoribosylaminopryrimidine deaminase (25drapp), EC 3.5.4.26
   2,5-Diamino-6-(ribosylamino)-4-(3H)-pyrimidinone 5'-phosphate + H+ + H2O → 5-Amino-6-(5'-phosphoribosylamino)uracil + Ammonium  (cytosol)
   Genes: WP_085821839.1

107. 5-amino-6-(5-phosphoribosylamino)uracil reductase, EC 1.1.1.193
   5-Amino-6-(5'-phosphoribosylamino)uracil + H+ + NADPH → 5-Amino-6-(5'-phosphoribitylamino)uracil + NADP+  (cytosol)
   Genes: WP_085821839.1

108. Pyrimidine phosphatase, EC 3.1.3.-
   5-Amino-6-(5'-phosphoribitylamino)uracil + H2O → 4-(1-D-Ribitylamino)-5-aminouracil + Phosphate  (cytosol)

109. GTP diphosphokinase, EC 2.7.6.5
   ATP + GTP → AMP + Guanosine 3'-diphosphate 5'-triphosphate + H+  (cytosol)
   Genes: WP_085824455.1

110. Guanosine 3'-diphosphate 5'-triphosphate 3'-diphosphatase, EC 3.1.7.2
   Guanosine 3'-diphosphate 5'-triphosphate + H2O → GTP + Diphosphate  (cytosol)
   Genes: WP_085821070.1 or WP_085824455.1

111. Guanosine-5'-triphosphate,3'-diphosphate diphosphatase, EC 3.6.1.40
   Guanosine 3'-diphosphate 5'-triphosphate + H2O → H+ + Phosphate + Guanosine 3',5'-bis(diphosphate)  (cytosol)
   Genes: WP_085820611.1

112. Hydroxyethylthiazole kinase, EC 2.7.1.50
   4-Methyl-5-(2-hydroxyethyl)-thiazole + ATP → 4-Methyl-5-(2-phosphoethyl)-thiazole + ADP + H+  (cytosol)

113. Hydroxymethylpyrimidine kinase (ATP), EC 2.7.1.49
   4-Amino-5-hydroxymethyl-2-methylpyrimidine + ATP → 4-Amino-2-methyl-5-phosphomethylpyrimidine + ADP + H+  (cytosol)
   Genes: WP_085820700.1 or WP_085822510.1

114. Phosphomethylpyrimidine kinase, EC 2.7.4.7
   4-Amino-2-methyl-5-phosphomethylpyrimidine + ATP → 2-Methyl-4-amino-5-hydroxymethylpyrimidine diphosphate + ADP  (cytosol)
   Genes: WP_085820700.1 or WP_085822510.1

115. 2-Methyl-4-amino-5-hydroxymethylpyrimidine diphosphatase
   2-Methyl-4-amino-5-hydroxymethylpyrimidine diphosphate + H2O → 4-Amino-2-methyl-5-phosphomethylpyrimidine + H+ + Phosphate  (cytosol)
   Genes: WP_085822969.1

116. Isochorismate synthase, EC 5.4.4.2
   Chorismate ⇌ Isochorismate  (cytosol)

117. Isochorismatase, EC 3.3.2.1
   H2O + Isochorismate → 2,3-Dihydro-2,3-dihydroxybenzoate + Pyruvate  (cytosol)

118. 2,3-dihydro-2,3-dihydroxybenzoate dehydrogenase, EC 1.3.1.28
   2,3-Dihydro-2,3-dihydroxybenzoate + NAD+ ⇌ 2,3-Dihydroxybenzoate + H+ + NADH  (cytosol)
   Genes: WP_085822810.1 or WP_085822892.1

119. 2,3-dihydroxybenzoate adenylate synthase, EC 2.7.7.58
   2,3-Dihydroxybenzoate + ATP + H+ → (2,3-Dihydroxybenzoyl)adenylate + Diphosphate  (cytosol)

120. Enterochelin synthase
   3 (2,3-Dihydroxybenzoyl)adenylate + 3 L-seryl-AMP → 6 AMP + Enterochelin + 6 H+  (cytosol)

121. Lipoyl(octanoyl) transferase
   H+ + Octanoyl-ACP (n-C8:0ACP) → Acyl carrier protein + Octanoate (protein bound)  (cytosol)
   Genes: WP_085821755.1

122. Lipoate synthase
   [4Fe-4S] iron-sulfur cluster + 2 S-Adenosyl-L-methionine + H+ + NAD+ + Octanoate (protein bound) → [2Fe-2S] iron-sulfur cluster + 2 5'-Deoxyadenosine + 2 Fe2+ + Lipoate (protein bound) + 2 L-Methionine + NADH  (cytosol)
   Genes: WP_085824705.1

123. Biotin synthase
   [2Fe-2S] iron-sulfur cluster + S-Adenosyl-L-methionine + Dethiobiotin → [2Fe-1S] desulfurated iron-sulfur cluster + Biotin + 5'-Deoxyadenosine + H+ + L-Methionine  (cytosol)
   Genes: WP_085823444.1

124. SUF [2Fe-2S] regeneration
   [2Fe-1S] desulfurated iron-sulfur cluster + ATP + H2O + SufBCD scaffold complex + SufSE with bound sulfur → ADP + 5 H+ + Phosphate + SufBCD with bound [2Fe-2S] cluster + SufSE sulfur acceptor complex  (cytosol)
   Genes: WP_085820665.1 and WP_085824176.1 and WP_085824179.1 and WP_085824180.1 and WP_085824182.1

125. SUF [2Fe-2S] Synthesis II
   ATP + FADH2 + 2 Fe2+ + H2O + SufBCD with bound [2Fe-2S] cluster + 2 SufSE with bound sulfur → ADP + FAD + 7 H+ + Phosphate + SufBCD with two bound [2Fe-2S] clusters + 2 SufSE sulfur acceptor complex  (cytosol)

126. SUF [4Fe-4S] Reduction
   FADH2 + 2 H+ + SufBCD with two bound [2Fe-2S] clusters → FAD + SufBCD with bound [4Fe-4S] cluster  (cytosol)
   Genes: WP_085824179.1 and WP_085824180.1 and WP_085824182.1

127. SUF [4Fe-4S] Transfer
   4 H+ + SufBCD with bound [4Fe-4S] cluster → [4Fe-4S] iron-sulfur cluster + SufBCD scaffold complex  (cytosol)
   Genes: WP_085823912.1 and WP_085824179.1 and WP_085824180.1 and WP_085824182.1

128. SUF Cysteine desulfuration
   L-Cysteine + SufSE sulfur acceptor complex → L-Alanine + SufSE with bound sulfur  (cytosol)
   Genes: WP_085820665.1 and WP_085824176.1

129. SUF [2Fe-2S] Transfer
   4 H+ + SufBCD with bound [2Fe-2S] cluster → [2Fe-2S] iron-sulfur cluster + SufBCD scaffold complex  (cytosol)
   Genes: WP_085823912.1 and WP_085824179.1 and WP_085824180.1 and WP_085824182.1

130. 3-methyl-2-oxobutanoate hydroxymethyltransferase, EC 2.1.2.11
   3-Methyl-2-oxobutanoate + H2O + 5,10-Methylenetetrahydrofolate → 2-Dehydropantoate + 5,6,7,8-Tetrahydrofolate  (cytosol)
   Genes: WP_085822640.1

131. 2-dehydropantoate 2-reductase, EC 1.1.1.169
   2-Dehydropantoate + H+ + NADPH → NADP+ + (R)-Pantoate  (cytosol)
   Genes: WP_085821771.1 or WP_085824574.1

132. NAD diphosphatase, EC 3.6.1.9
   H2O + NAD+ → AMP + 2 H+ + NMN  (cytosol)
   Genes: WP_085823329.1 or WP_085824114.1

133. NAD kinase, EC 2.7.1.23
   ATP + NAD+ → ADP + H+ + NADP+  (cytosol)
   Genes: WP_085821109.1

134. NAD synthase (nh3), EC 6.3.1.5
   ATP + Deamino-NAD+ + Ammonium → AMP + H+ + NAD+ + Diphosphate  (cytosol)
   Genes: WP_085822856.1

135. Nicotinamidase, EC 3.5.1.19
   H2O + Nicotinamide → Nicotinate + Ammonium  (cytosol)
   Genes: WP_085822648.1 or WP_085823062.1

136. Nicotinic acid mononucleotide pyrophosphorylase, EC 6.3.4.21
   ATP + H2O + Nicotinate + 5-Phospho-alpha-D-ribose 1-diphosphate → ADP + Nicotinate D-ribonucleotide + Phosphate + Diphosphate  (cytosol)
   Genes: WP_085822646.1

137. Pyridoxal kinase, EC 2.7.1.35
   ATP + Pyridoxal → ADP + H+ + Pyridoxal 5'-phosphate  (cytosol)

138. Ribosylnicotinamide kinase, EC 2.7.1.22
   ATP + N Ribosylnicotinamide C11H15N2O5 → ADP + H+ + NMN  (cytosol)
   Genes: WP_085823949.1

139. (L-seryl)adenylate synthase
   ATP + H+ + L-Serine ⇌ Diphosphate + L-seryl-AMP  (cytosol)
   Genes: WP_085824660.1

140. Thiamine kinase, EC 2.7.1.89
   ATP + Thiamin → ADP + H+ + Thiamin monophosphate  (cytosol)
   Genes: WP_085823491.1

141. Tyrosine lyase, EC 4.1.99.19
   S-Adenosyl-L-methionine + NADPH + L-Tyrosine → P-Cresol + 5'-Deoxyadenosine + Dehydroglycine + H+ + L-Methionine + NADP+  (cytosol)
   Genes: WP_085822512.1